L-isoleucine biosynthesis in Martinezella leucaenae

Class: Amino-acid biosynthesis. Proteins placed by automatic annotation (unreviewed entries).

Sub-pathway: 2-oxobutanoate from L-threonine
Step 1 of 1: threonine ammonia-lyase (EC 4.3.1.19). Genes: ilvA (GGE60_004824, A0A7W7EMN2)
  L-threonine = 2-oxobutanoate + NH4(+) [RHEA:22108]

Sub-pathway: 2-oxobutanoate from pyruvate
Step 1 of 3: (R)-citramalate synthase (EC 2.3.3.21). Genes: GGE60_004378 (A0A7W7EM75)
  pyruvate + acetyl-CoA + H2O = (3R)-citramalate + CoA + H(+) [RHEA:19045]

Sub-pathway: L-isoleucine from 2-oxobutanoate
Step 1 of 4: acetolactate synthase (EC 2.2.1.6). Genes: GGE60_003210 (A0A7W6ZUT5), GGE60_003209 (A0A7W6ZV03)
  2 pyruvate + H(+) = (2S)-2-acetolactate + CO2 [RHEA:25249]
Step 2 of 4: ketol-acid reductoisomerase (NADP(+)) (EC 1.1.1.86); ketol-acid reductoisomerase [NAD(P)(+)] (EC 1.1.1.383). Genes: ilvC (GGE60_003181, A0A7W6ZUP2)
  (2R)-2,3-dihydroxy-3-methylbutanoate + NADP(+) = (2S)-2-acetolactate + NADPH + H(+) [RHEA:22068]
  (2R,3R)-2,3-dihydroxy-3-methylpentanoate + NADP(+) = (S)-2-ethyl-2-hydroxy-3-oxobutanoate + NADPH + H(+) [RHEA:13493]
Step 3 of 4: dihydroxy-acid dehydratase (EC 4.2.1.9). Genes: ilvD (GGE60_004846, A0A7W6ZXR5)
  (2R)-2,3-dihydroxy-3-methylbutanoate = 3-methyl-2-oxobutanoate + H2O [RHEA:24809]
  (2R,3R)-2,3-dihydroxy-3-methylpentanoate = (S)-3-methyl-2-oxopentanoate + H2O [RHEA:27694]
Step 4 of 4: branched-chain-amino-acid transaminase (EC 2.6.1.42). Genes: ilvE (GGE60_000041, A0A7W7EJ78)
  L-valine + 2-oxoglutarate = 3-methyl-2-oxobutanoate + L-glutamate [RHEA:24813]
  L-isoleucine + 2-oxoglutarate = (S)-3-methyl-2-oxopentanoate + L-glutamate [RHEA:24801]
  L-leucine + 2-oxoglutarate = 4-methyl-2-oxopentanoate + L-glutamate [RHEA:18321]
